EMBL GEMs Loktanella pyoseonensis DSM 21424: Valine, leucine and isoleucine degradation
Organism: Loktanella pyoseonensis DSM 21424
4 reactions and 2 genes.
The model file names no subsystems; reactions are grouped by the subsystem or pathway that their identifiers have in BiGG, VMH, KEGG or MetaCyc, so a group may be only a fragment of its pathway.

1. 2 Methylprop 2 enoyl CoA  2 Methylbut 2 enoyl CoA, EC 4.2.1.17
   H2O + Trans-2-Methylbut-2-enoyl-CoA <-> (S)-3-Hydroxy-2-methylbutyryl-CoA  (cytosol)
   Genes: WP_090109221.1

2. 3 hydroxyacyl CoA dehydrogenase  2 Methylacetoacetyl CoA, EC 1.1.1.35
   NAD+ + (S)-3-Hydroxy-2-methylbutyryl-CoA <-> H+ + NADH + 2-Methyl-3-acetoacetyl-CoA  (cytosol)

3. 2-Methylacetyl-CoA thiolase, EC 2.3.1.9
   CoA + 2-Methyl-3-acetoacetyl-CoA -> Acetyl-CoA + Propanoyl-CoA  (cytosol)
   Genes: WP_090114742.1

4. 2-oxoisovalerate dehydrogenase (acylating; 3-methyl-2-oxopentanoate), EC 1.2.1.25
   (S)-3-Methyl-2-oxopentanoate + CoA + NAD+ -> CO2 + NADH + 2-Methylbutanoyl-CoA  (cytosol)